Organism: Vibrio nigripulchritudo. Proteins placed by automatic annotation (unreviewed entries).

Sub-pathway: indole and pyruvate from L-tryptophan
Step 1 of 1: tryptophanase (EC 4.1.99.1). Genes: tnaA (VIBNI_A0261, U4K1E8)
  L-tryptophan + H2O = indole + pyruvate + NH4(+) [RHEA:19553]

Pathway: L-tryptophan degradation via pyruvate pathway (amino-acid degradation) in Vibrio nigripulchritudo.
